Organism: Homo sapiens

Components:
1. GGT5 (Glutathione hydrolase 5 proenzyme, UniProt P36269)
2. MVK (Mevalonate kinase, UniProt Q03426)
3. SPACA4 (Sperm acrosome membrane-associated protein 4, UniProt Q8TDM5)
4. EPSTI1 (Epithelial-stromal interaction protein 1, UniProt Q96J88)
5. TRNT1 (CCA tRNA nucleotidyltransferase 1, mitochondrial, UniProt Q96Q11)

hu.MAP: huMAP3_12517.1
Evidence: machine learning method evidence used in automatic assertion (ECO:0008004)

Complex: Predicted complex EPSTI1-GGT5-MVK-SPACA4 and others
Complex Portal accession: CPX-25282